Target: Mmp11
Organism: Mus musculus (translated from human by orthology)
Evidence: text mining, prediction, high-throughput screens or automatic expansion of pathway diagrams; not curated as such by hand
Identifier: Q02853
Protein name: Stromelysin-3

Text-mined or predicted regulation:
- Cebpb (CCAAT/enhancer-binding protein beta) induces transcription of Mmp11 [ExTRI; PMID 10601280]
- Cebpg (CCAAT/enhancer-binding protein gamma) induces transcription of Mmp11 [ExTRI; PMID 10601280]
- Rarb (Retinoic acid receptor beta) induces transcription of Mmp11 [ExTRI; PMID 10075839]
- Rarg (Retinoic acid receptor gamma) induces transcription of Mmp11 [ExTRI; PMID 10075839]
- Transcription factors without a cited paper, each regulates transcription of Mmp11: Ctcf, E2f1, Egr1, Foxa1, Hnf4a, Mitf [PAZAR, DoRothEA confidence D]; Tfap2c [JASPAR, PAZAR, DoRothEA confidence C]